Methane metabolism - Shewanella inventionis
KEGG pathway sinv00680
Organism: Shewanella inventionis (Prokaryotes > Bacteria > other Gammaproteobacteria > Shewanella)
Projected from a reference pathway through KEGG orthologs, so not all of it need apply to this organism.
Class: Metabolism > Energy metabolism

[Serine biosynthesis, glycerate-3P => serine (module M00020, complete in this genome)]
(1) 3-Phospho-D-glycerate => 3-Phosphonooxypyruvate. 3-Phospho-D-glycerate + NAD+ <=> 3-Phosphonooxypyruvate + NADH + H+ (R01513, EC 1.1.1.95). Catalysed by D-3-phosphoglycerate dehydrogenase / 2-oxoglutarate reductase: serA (K8B83_20425).
(2) 3-Phosphonooxypyruvate => O-Phospho-L-serine. O-Phospho-L-serine + 2-Oxoglutarate <=> 3-Phosphonooxypyruvate + L-Glutamate (R04173, EC 2.6.1.52). Catalysed by phosphoserine aminotransferase: serC (K8B83_12235).
(3) O-Phospho-L-serine => L-Serine. O-Phospho-L-serine + H2O <=> L-Serine + Orthophosphate (R00582, EC 3.1.3.3). Catalysed by phosphoserine phosphatase: serB (K8B83_08140).

[Formaldehyde assimilation, serine pathway (module M00346, partly present)]
(1) Glycine => L-Serine. 5,10-Methylenetetrahydrofolate + Glycine + H2O <=> Tetrahydrofolate + L-Serine (R00945, EC 2.1.2.1). Catalysed by glycine hydroxymethyltransferase: K8B83_08255.
(2) L-Serine => Hydroxypyruvate. L-Serine + Glyoxylate <=> Hydroxypyruvate + Glycine (R00588, EC 2.6.1.45). Catalysed by alanine-glyoxylate transaminase / serine-glyoxylate transaminase / serine-pyruvate transaminase: K8B83_21165.
(3) Hydroxypyruvate => D-Glycerate. D-Glycerate + NAD+ <=> Hydroxypyruvate + NADH + H+ (R01388, EC 1.1.1.29). Catalysed by glycerate dehydrogenase: K8B83_19015.
(4) D-Glycerate => 2-Phospho-D-glycerate. Reaction R08572. No gene is listed for this step.
(5) 2-Phospho-D-glycerate <=> Phosphoenolpyruvate. 2-Phospho-D-glycerate <=> Phosphoenolpyruvate + H2O (R00658, EC 4.2.1.11). Catalysed by enolase 1/2/3: eno (K8B83_08350).
(6) Phosphoenolpyruvate => Oxaloacetate. Orthophosphate + Oxaloacetate <=> H2O + Phosphoenolpyruvate + CO2 (R00345, EC 4.1.1.31). Catalysed by phosphoenolpyruvate carboxylase: ppc (K8B83_03200).
(7) Oxaloacetate => (S)-Malate. (S)-Malate + NAD+ <=> Oxaloacetate + NADH + H+ (R00342, EC 1.1.1.37). Catalysed by malate dehydrogenase: mdh (K8B83_06040).
(8) (S)-Malate => L-Malyl-CoA. Reaction R01256. No gene is listed for this step.
(9) L-Malyl-CoA => Glyoxylate. Reaction R00473. No gene is listed for this step.
(10) Glyoxylate => Glycine. Reaction R00588 (K8B83_21165), as in step 2 of module M00346.

[Formaldehyde assimilation, xylulose monophosphate pathway (module M00344, partly present)]
(1) Formaldehyde => Glycerone. Reaction R01440. No gene is listed for this step.
(2) Glycerone => Glycerone phosphate. Reaction R01011. No gene is listed for this step.
(3) Glycerone phosphate <=> D-Fructose 1,6-bisphosphate. D-Fructose 1,6-bisphosphate <=> Glycerone phosphate + D-Glyceraldehyde 3-phosphate (R01068, EC 4.1.2.13). Catalysed by fructose-bisphosphate aldolase, class II: fba (K8B83_19630).
(4) D-Fructose 1,6-bisphosphate => D-Fructose 6-phosphate. D-Fructose 1,6-bisphosphate + H2O <=> D-Fructose 6-phosphate + Orthophosphate (R00762, EC 3.1.3.11). Catalysed by fructose-1,6-bisphosphatase I: K8B83_20610.

[Further reactions]
- Acetate <=> Acetyl phosphate. ATP + Acetate <=> ADP + Acetyl phosphate (R00315, EC 2.7.2.1). Catalysed by acetate kinase: ackA (K8B83_10465).
- Acetyl phosphate <=> Acetyl-CoA. Acetyl-CoA + Orthophosphate <=> CoA + Acetyl phosphate (R00230, EC 2.3.1.8). Catalysed by phosphate acetyltransferase: pta (K8B83_10460).
- Acetate <=> Acetyl-CoA. ATP + Acetate + CoA <=> AMP + Diphosphate + Acetyl-CoA (R00235, EC 6.2.1.1). Catalysed by acetyl-CoA synthetase: acs (K8B83_15475).
- (2R)-3-Sulfolactate => 3-Sulfopyruvate. (2R)-3-Sulfolactate + NAD+ <=> 3-Sulfopyruvate + NADH + H+ (R07136, EC 1.1.1.37). Catalysed by malate dehydrogenase: mdh.
- L-Serine => 5,10-Methylenetetrahydromethanopterin. L-Serine + 5,6,7,8-Tetrahydromethanopterin <=> 5,10-Methylenetetrahydromethanopterin + Glycine + H2O (R09099, EC 2.1.2.1). Catalysed by glycine hydroxymethyltransferase: K8B83_08255.
- 2-Phospho-D-glycerate <=> 3-Phospho-D-glycerate (R01518, EC 5.4.2.12). Catalysed by 2,3-bisphosphoglycerate-independent phosphoglycerate mutase: gpmM (K8B83_01715).
- Formate => CO2. Formate + NAD+ <=> H+ + CO2 + NADH (R00519, EC 1.17.1.9). Catalysed by formate dehydrogenase major subunit: K8B83_02480; formate dehydrogenase iron-sulfur subunit: fdh3B (K8B83_02485); formate dehydrogenase subunit gamma: K8B83_02490.
- Pyruvate => Phosphoenolpyruvate. ATP + Pyruvate + H2O <=> AMP + Phosphoenolpyruvate + Orthophosphate (R00199, EC 2.7.9.2). Catalysed by pyruvate, water dikinase: ppsA (K8B83_11505).
- S-(Hydroxymethyl)glutathione => S-Formylglutathione. S-(Hydroxymethyl)glutathione + NAD+ <=> S-Formylglutathione + NADH + H+ (R06983, EC 1.1.1.284). Catalysed by S-(hydroxymethyl)glutathione dehydrogenase / alcohol dehydrogenase: K8B83_02145.
- S-Formylglutathione => Formate. S-Formylglutathione + H2O <=> Formate + Glutathione (R00527, EC 3.1.2.12). Catalysed by S-formylglutathione hydrolase: fghA (K8B83_02140).

[Modules complete in this genome]
- Serine biosynthesis, glycerate-3P => serine (M00020)
